Purine metabolism in unclassified Clostridiales 5 (metagenomic species pangenome msp_1098)
Subsystem of Gut microbiome atlas model msp_1098, a genome-scale metabolic model of unclassified Clostridiales 5 (metagenomic species pangenome msp_1098). It holds 59 reactions.
The model file names no subsystems; reactions are grouped by the subsystem or pathway that their identifiers have in BiGG, VMH, KEGG or MetaCyc, so a group may be only a fragment of its pathway.

reaction | equation | compartment | EC | gene rule | PMID
rxn00062: ATP phosphohydrolase (protein-secreting) | H2O + ATP => ADP + Phosphate + H+ | cytosol | 3.6.1.3, 3.6.1.5, 3.6.1.8, 3.6.1.15, 3.6.3.1, 3.6.3.2, 3.6.3.3, 3.6.3.4, 3.6.3.5, 3.6.3.6, 3.6.3.7, 3.6.3.8, 3.6.3.9, 3.6.3.10, 3.6.3.11, 3.6.3.12, 3.6.3.14, 3.6.3.15, 3.6.3.16, 3.6.3.17, 3.6.3.18, 3.6.3.19, 3.6.3.20, 3.6.3.21, 3.6.3.22, 3.6.3.23, 3.6.3.24, 3.6.3.25, 3.6.3.26, 3.6.3.27, 3.6.3.28, 3.6.3.29, 3.6.3.30, 3.6.3.31, 3.6.3.32, 3.6.3.33, 3.6.3.34, 3.6.3.35, 3.6.3.36, 3.6.3.37, 3.6.3.38, 3.6.3.39, 3.6.3.40, 3.6.3.41, 3.6.3.42, 3.6.3.43, 3.6.3.44, 3.6.3.46, 3.6.3.47, 3.6.3.48, 3.6.3.49, 3.6.3.50, 3.6.3.51, 3.6.3.52, 3.6.3.53, 3.6.4.1, 3.6.4.2, 3.6.4.3, 3.6.4.4, 3.6.4.5, 3.6.4.6, 3.6.4.7, 3.6.4.8, 3.6.4.9, 3.6.4.10, 3.6.4.11, 3.6.1.- | - | -
rxn00065: ATP pyrophosphate-lyase (cyclizing) | ATP => PPi + cAMP | cytosol | 4.6.1.1 | - | -
rxn00097: ATP:AMP phosphotransferase | ATP + AMP <=> 2 ADP | cytosol | 2.7.4.3 | - | -
rxn00114: ATP:carbamate phosphotransferase | ATP + CO2 + NH3 <=> ADP + H+ + Carbamoylphosphate | cytosol | 2.7.2.2 | - | -
rxn00132: Adenosine 5'-monophosphate phosphohydrolase | H2O + AMP => Phosphate + H+ + Adenosine | cytosol | 3.1.3.5, 3.1.3.5 | - | -
rxn00927: Adenosine ribohydrolase | H2O + Adenosine <=> D-Ribose + Adenine | cytosol | 3.2.2.1, 3.2.2.7, 3.2.2.8 | - | -
rxn01226: Guanosine ribohydrolase | H2O + Guanosine <=> D-Ribose + Guanine | cytosol | 3.2.2.1, 3.2.2.8 | - | -
rxn01299: Inosine ribohydrolase | H2O + Inosine <=> D-Ribose + HYXN | cytosol | 3.2.2.1, 3.2.2.2, 3.2.2.8 | - | -
rxn01545: Xanthosine ribohydrolase | H2O + Xanthosine <=> D-Ribose + XAN | cytosol | 3.2.2.1, 3.2.2.8 | - | -
rxn01297: Xanthine:NAD+ oxidoreductase | H2O + NAD + HYXN <=> NADH + H+ + XAN | cytosol | 1.17.1.4, 1.1.1.204 | - | -
rxn01522: xanthine:NAD+ oxidoreductase | H2O + NAD + XAN => NADH + H+ + Urate | cytosol | 1.17.1.4, 1.1.1.204 | - | -
rxn01544: XMP:pyrophosphate phosphoribosyltransferase | PRPP + XAN => PPi + XMP | cytosol | 2.4.2.22, 2.4.2.8 | - | -
rxn00834: IMP:NAD+ oxidoreductase | H2O + NAD + IMP <=> NADH + H+ + XMP | cytosol | 1.1.1.205 | - | -
rxn00916: Xanthosine-5'-phosphate:ammonia ligase (AMP-forming) | ATP + NH3 + XMP <=> PPi + AMP + H+ + GMP | cytosol | 6.3.4.1, 6.3.5.2 | - | -
rxn00239: ATP:(d)GMP phosphotransferase | ATP + GMP <=> ADP + GDP | cytosol | 2.7.4.8 | - | -
rxn00913: Guanosine 5'-monophosphate phosphohydrolase | H2O + GMP => Phosphate + H+ + Guanosine | cytosol | 3.1.3.5, 3.1.3.5 | - | -
rxn01548: guanosine:orthophosphate ribosyltransferase | Phosphate + H+ + Guanosine <=> Guanine + Ribose 1-phosphate | cytosol | 2.4.2.1, 2.4.2.15 | - | -
rxn00915: GMP:pyrophosphate phosphoribosyltransferase | PRPP + Guanine => PPi + GMP | cytosol | 2.4.2.7, 2.4.2.8, 2.4.2.22 | - | -
rxn01225: Guanine aminohydrolase | H2O + H+ + Guanine => NH3 + XAN | cytosol | 3.5.4.3 | - | -
rxn01649: Xanthosine:orthophosphate ribosyltransferase | Phosphate + H+ + Xanthosine <=> XAN + Ribose 1-phosphate | cytosol | 2.4.2.1 | - | -
rxn01138: Adenosine:orthophosphate ribosyltransferase | Phosphate + H+ + Adenosine <=> Adenine + Ribose 1-phosphate | cytosol | 2.4.2.1 | - | -
rxn00139: AMP:pyrophosphate phosphoribosyltransferase | PRPP + Adenine => PPi + AMP | cytosol | 2.4.2.7, 2.4.2.8 | - | -
rxn00926: Adenine aminohydrolase | H2O + H+ + Adenine => NH3 + HYXN | cytosol | 3.5.4.2 | - | -
rxn00836: IMP:pyrophosphate phosphoribosyltransferase | PRPP + HYXN => PPi + IMP | cytosol | 2.4.2.8 | - | -
rxn00831: Inosine 5'-monophosphate phosphohydrolase | H2O + IMP => Phosphate + H+ + Inosine | cytosol | 3.1.3.5, 3.1.3.5 | - | -
rxn01358: inosine:orthophosphate ribosyltransferase | Phosphate + H+ + Inosine <=> HYXN + Ribose 1-phosphate | cytosol | 2.4.2.1, 2.4.2.15 | - | -
rxn01985: Deoxyinosine:orthophosphate ribosyltransferase | Phosphate + H+ + Deoxyinosine <=> HYXN + deoxyribose-1-phosphate | cytosol | 2.4.2.1, 2.4.2.4 | - | -
rxn01446: Deoxyguanosine:orthophosphate ribosyltransferase | Phosphate + H+ + Deoxyguanosine <=> Guanine + deoxyribose-1-phosphate | cytosol | 2.4.2.1, 2.4.2.4 | - | -
rxn01859: Deoxyadenosine:orthophosphate ribosyltransferase | Phosphate + H+ + Deoxyadenosine <=> Adenine + deoxyribose-1-phosphate | cytosol | 2.4.2.1, 2.4.2.4 | - | -
rxn00838: IMP:L-aspartate ligase (GDP-forming) | GTP + L-Aspartate + IMP <=> Phosphate + GDP + 2 H+ + Adenylosuccinate | cytosol | 6.3.4.4 | - | -
rxn00800: N6-(1,2-Dicarboxyethyl)AMP AMP-lyase | Adenylosuccinate <=> AMP + Fumarate | cytosol | 4.3.2.2 | - | -
rxn03136: 1-(5'-Phosphoribosyl)-5-amino-4-(N-succinocarboxamide)-imidazole | SAICAR <=> Fumarate + AICAR | cytosol | 4.3.2.2 | - | -
rxn00917: Xanthosine-5'-phosphate:L-glutamine amido-ligase (AMP-forming) | H2O + ATP + L-Glutamine + XMP => PPi + AMP + L-Glutamate + H+ + GMP | cytosol | 6.3.5.2 | - | -
rxn01961: Xanthosine 5'-phosphate phosphohydrolase | H2O + XMP => Phosphate + H+ + Xanthosine | cytosol | 3.1.3.5, 3.1.3.5 | - | -
rxn00242: Guanosine-3',5'-bis(diphosphate) 3'-pyrophosphohydrolase | H2O + Guanosine 3',5'-bis(diphosphate) => PPi + GDP | cytosol | 3.1.7.2 | - | -
rxn00301: Guanosine 5'-triphosphate pyrophosphohydrolase | H2O + GTP => PPi + GMP | cytosol | 3.6.1.8, 3.6.1.19 | - | -
rxn00303: ATP:GTP 3'-pyrophosphotransferase | ATP + GTP => AMP + Guanosine 5'-triphosphate,3'-diphosphate | cytosol | 2.7.6.5 | - | -
rxn00304: GTP:pyruvate O2-phosphotransferase | GDP + Phosphoenolpyruvate => Pyruvate + GTP | cytosol | 2.7.1.40 | - | -
rxn00307: GTP pyrophosphate-lyase (cyclizing) | GTP => PPi + cGMP | cytosol | 4.6.1.1, 4.6.1.2 | - | -
rxn00514: Inosine 5'-triphosphate pyrophosphohydrolase | H2O + ITP => PPi + IMP | cytosol | 3.6.1.8, 3.6.1.19 | - | -
rxn00775: ADPribose ribophosphohydrolase | H2O + ADPribose => AMP + ribose-5-phosphate | cytosol | 3.6.1.13 | - | -
rxn00790: 5-Phosphoribosylamine:pyrophosphate phosphoribosyltransferase | H2O + L-Glutamine + PRPP => PPi + L-Glutamate + 5-Phosphoribosylamine | cytosol | 2.4.2.14 | - | -
rxn02895: 5-Phospho-D-ribosylamine:glycine ligase (ADP-forming) | ATP + Glycine + 5-Phosphoribosylamine => ADP + Phosphate + H+ + GAR | cytosol | 6.3.4.13 | - | -
rxn03004: 10-Formyltetrahydrofolate:5'-phosphoribosylglycinamide | 10-Formyltetrahydrofolate + GAR => H+ + Tetrahydrofolate + N-Formyl-GAR | cytosol | 2.1.2.2 | - | -
rxn03084: 5'-Phosphoribosylformylglycinamide:L-glutamine amido-ligase | H2O + ATP + L-Glutamine + N-Formyl-GAR => ADP + Phosphate + L-Glutamate + H+ + 5'-Phosphoribosylformylglycinamidine | cytosol | 6.3.5.3 | - | -
rxn02937: 2-(Formamido)-N1-(5-phosphoribosyl)acetamidine cyclo-ligase | ATP + 5'-Phosphoribosylformylglycinamidine <=> ADP + Phosphate + H+ + AIR | cytosol | 6.3.3.1 | - | -
rxn01962: XTP pyrophosphohydrolase | H2O + XTP => PPi + XMP | cytosol | 3.6.1.19 | - | -
rxn02518: 2'-Deoxyinosine-5'-triphosphate pyrophosphohydrolase | H2O + dITP => PPi + dIMP | cytosol | 3.6.1.19 | - | -
rxn02521: 2',3'-Cyclic AMP 3'-nucleotidohydrolase | H2O + 2',3'-Cyclic AMP => 3'-AMP | cytosol | 3.1.4.16 | - | -
rxn01139: 3'-Adenosine monophosphate phosphohydrolase | H2O + 3'-AMP => Phosphate + H+ + Adenosine | cytosol | 3.1.3.6 | - | -
rxn03039: 1-(5'-Phosphoribosyl)-5-amino-4-imidazolecarboxamide:pyrophosphate | PRPP + 5-Amino-4-imidazolecarboxyamide => PPi + AICAR | cytosol | 2.4.2.7 | - | -
rxn03483: 2',3'-Cyclic GMP 3'-nucleotidohydrolase | H2O + 2',3'-Cyclic GMP => Gp | cytosol | 3.1.4.16 | - | -
rxn01549: Guanosine 3'-phosphate phosphohydrolase | H2O + Gp => Phosphate + H+ + Guanosine | cytosol | 3.1.3.6 | - | -
rxn05234: Ribonucleotide reductase: GTP | GTP + trdrd => H2O + dGTP + trdox | cytosol | 1.17.4.2 | - | -
rxn01351: 2'-Deoxyguanosine 5'-triphosphate pyrophosphohydrolase | H2O + dGTP => PPi + dGMP | cytosol | 3.6.1.19 | - | -
rxn01445: 2'-Deoxyguanosine 5'-monophosphate phosphohydrolase | H2O + dGMP => Phosphate + H+ + Deoxyguanosine | cytosol | 3.1.3.5, 3.1.3.5 | - | -
rxn01352: dGTP triphosphohydrolase | H+ + Deoxyguanosine + Triphosphate => H2O + dGTP | cytosol | 3.1.5.1 | - | -
rxn01509: ATP:(d)GMP phosphotransferase | ATP + dGMP <=> ADP + dGDP | cytosol | 2.7.4.12, 2.7.4.8 | - | -
rxn01354: dATP:pyruvate O2-phosphotransferase | Phosphoenolpyruvate + dGDP => Pyruvate + dGTP | cytosol | 2.7.1.40 | - | -